Fatty acid beta-oxidation in Apis cerana cerana

Class: Lipid metabolism. Proteins placed by automatic annotation (unreviewed entries).

Member: carnitine O-palmitoyltransferase (EC 2.3.1.21). Genes: APICC_00586 (A0A2A3E9G3)
  (R)-carnitine + hexadecanoyl-CoA = O-hexadecanoyl-(R)-carnitine + CoA [RHEA:12661]
Member: enoyl-CoA hydratase (EC 4.2.1.17); 3-hydroxyacyl-CoA dehydrogenase (EC 1.1.1.35); long-chain-3-hydroxyacyl-CoA dehydrogenase (EC 1.1.1.211). Genes: APICC_06057 (A0A2A3EH15)
  a (3S)-3-hydroxyacyl-CoA = a (2E)-enoyl-CoA + H2O [RHEA:16105]
  a (3S)-3-hydroxyacyl-CoA + NAD(+) = a 3-oxoacyl-CoA + NADH + H(+) [RHEA:22432]
  a 4-saturated-(3S)-3-hydroxyacyl-CoA = a (3E)-enoyl-CoA + H2O [RHEA:20724]
  (3S)-hydroxyhexadecanoyl-CoA + NAD(+) = 3-oxohexadecanoyl-CoA + NADH + H(+) [RHEA:31159]
  (3S)-hydroxydecanoyl-CoA + NAD(+) = 3-oxodecanoyl-CoA + NADH + H(+) [RHEA:31187]
  (3S)-hydroxyhexadecanoyl-CoA = (2E)-hexadecenoyl-CoA + H2O [RHEA:31163]
  (3S)-hydroxyoctanoyl-CoA + NAD(+) = 3-oxooctanoyl-CoA + NADH + H(+) [RHEA:31195]
  (3S)-3-hydroxydodecanoyl-CoA + NAD(+) = 3-oxododecanoyl-CoA + NADH + H(+) [RHEA:31179]
  (3S)-hydroxytetradecanoyl-CoA + NAD(+) = 3-oxotetradecanoyl-CoA + NADH + H(+) [RHEA:31167]
  (3S)-3-hydroxydodecanoyl-CoA = (2E)-dodecenoyl-CoA + H2O [RHEA:31075]
  (3S)-hydroxyoctanoyl-CoA = (2E)-octenoyl-CoA + H2O [RHEA:31199]
  1'-[1,2-di-(9Z,12Z-octadecadienoyl)-sn-glycero-3-phospho]-3'-[1-(9Z,12Z-octadecadienoyl)-sn-glycero-3-phospho]-glycerol + (9Z,12Z)-octadecadienoyl-CoA = 1',3'-bis-[1,2-di-(9Z,12Z-octadecadienoyl)-sn-glycero-3-phospho]-glycerol + CoA [RHEA:43672]
  a long-chain (3S)-3-hydroxy fatty acyl-CoA + NAD(+) = a long-chain 3-oxo-fatty acyl-CoA + NADH + H(+) [RHEA:52656]
  1'-[1,2-di-(9Z,12Z-octadecadienoyl)-sn-glycero-3-phospho]-3'-[1-(9Z,12Z-octadecadienoyl)-sn-glycero-3-phospho]-glycerol + hexadecanoyl-CoA = 1'-[1,2-di-(9Z,12Z-octadecadienoyl)-sn-glycero-3-phospho]-3'-[1-(9Z,12Z-octadecadienoyl)-2-hexadecanoyl-sn-glycero-3-phospho]-glycerol + CoA [RHEA:43680]
  1'-[1,2-di-(9Z,12Z-octadecadienoyl)-sn-glycero-3-phospho]-3'-[1-(9Z,12Z-octadecadienoyl)-sn-glycero-3-phospho]-glycerol + (9Z)-octadecenoyl-CoA = 1'-[1,2-di-(9Z,12Z-octadecadienoyl)-sn-glycero-3-phospho]-3'-[1-(9Z,12Z-octadecadienoyl)-2-(9Z-octadecenoyl)-sn-glycero-3-phospho]-glycerol + CoA [RHEA:43676]
Member. Genes: APICC_01136 (A0A2A3EP17)
  4,8-dimethylnonanoyl-CoA + (R)-carnitine = O-4,8-dimethylnonanoyl-(R)-carnitine + CoA [RHEA:44860]
Member. Genes: APICC_09429 (A0A2A3EA82)
  (3E,5Z,8Z,11Z,14Z)-eicosapentaenoyl-CoA = (2E,4E,8Z,11Z,14Z)-eicosapentaenoyl-CoA [RHEA:45224]
  (3E,5Z)-octadienoyl-CoA = (2E,4E)-octadienoyl-CoA [RHEA:45244]
Other members. Genes: APICC_03707 (A0A2A3EBI3)
